# Chromatin organisation > post-translational histone modification

Organism: Olea europaea
Source: MapMan bin assignment (PLAZA 5.0)

Chromatin organisation > post-translational histone modification > histone acetylation (35):
- Oeu000173.4
- Oeu001267.3
- Oeu001989.1
- Oeu003208.1
- Oeu003209.1
- Oeu003210.1
- Oeu004073.1
- Oeu005318.1
- Oeu008827.1
- Oeu009720.1
- Oeu010600.1
- Oeu011497.1
- Oeu011981.1
- Oeu012086.1
- Oeu013260.3
- Oeu023095.1
- Oeu024320.1
- Oeu025119.3
- Oeu027255.1
- Oeu030180.1
- Oeu032428.1
- Oeu036757.1
- Oeu037164.1
- Oeu039581.2
- Oeu043857.3
- Oeu044739.1
- Oeu046112.1
- Oeu048147.1
- Oeu054518.1
- Oeu055898.1
- Oeu060409.1
- Oeu061917.1
- Oeu061990.1
- Oeu062253.1
- Oeu063493.1

Chromatin organisation > post-translational histone modification > histone deacetylation (37):
Oeu005958.1, Oeu007399.2, Oeu008380.1, Oeu008811.1, Oeu010649.1, Oeu010882.3, Oeu011038.1, Oeu011602.1, Oeu014390.1, Oeu015869.1, Oeu018662.3, Oeu019836.1, Oeu025451.1, Oeu029215.1, Oeu030372.1, Oeu031505.3, Oeu031813.2, Oeu033854.1, Oeu034261.1, Oeu034404.1, Oeu035543.3, Oeu036522.1, Oeu037835.1, Oeu037858.1, Oeu040854.4,
Oeu042338.3, Oeu042736.1, Oeu043931.1, Oeu056192.2, Oeu058292.1, Oeu058300.2, Oeu058600.1, Oeu060596.1, Oeu062378.1, Oeu062566.2, Oeu062568.4, Oeu063702.1

Chromatin organisation > post-translational histone modification > histone lysine methylation (102):
- Oeu037087.2
- Oeu060988.1
- Oeu025619.1
- Oeu015361.1
- Oeu050817.1
- Oeu047923.1
- Oeu002522.1
- Oeu046516.1
- Oeu000196.1
- Oeu006762.1
- Oeu037940.1
- Oeu048871.1
- Oeu023785.1
- Oeu025000.1
- Oeu003522.2
- Oeu027319.1
- Oeu025884.1
- Oeu039106.1
- Oeu054770.1
- Oeu019358.1
- Oeu026529.1
- Oeu038842.1
- Oeu016065.3
- Oeu028901.1
- Oeu046249.2
- Oeu024297.1
- Oeu035823.1
- Oeu041317.3
- Oeu016132.1
- Oeu013324.1
- Oeu000732.1
- Oeu009821.1
- Oeu002294.1
- Oeu011067.1
- Oeu014250.1
- Oeu027318.1
- Oeu012473.1
- Oeu041073.1
- Oeu012942.2
- Oeu027040.1
- Oeu035457.1
- Oeu013206.1
- Oeu053572.1
- Oeu053536.1
- Oeu057594.2
- Oeu038046.1
- Oeu026009.3
- Oeu044193.4
- Oeu053731.1
- Oeu037886.1
- Oeu056130.2
- Oeu020493.1
- Oeu008487.1
- Oeu023151.1
- Oeu038859.3
- Oeu010275.1
- Oeu032817.2
- Oeu025755.1
- Oeu033080.1
- Oeu036011.1
- Oeu026531.1
- Oeu026532.1
- Oeu040397.2
- Oeu012607.1
- Oeu039983.2
- Oeu037975.2
- Oeu047677.1
- Oeu061064.2
- Oeu013842.1
- Oeu048384.2
- Oeu023150.1
- Oeu023470.1
- Oeu046520.1
- Oeu017069.1
- Oeu041941.2
- Oeu015303.1
- Oeu063315.1
- Oeu019758.1
- Oeu047397.1
- Oeu032425.1
- Oeu008972.2
- Oeu037060.1
- Oeu045488.1
- Oeu023667.1
- Oeu058861.2
- Oeu055125.1
- Oeu057773.3
- Oeu037284.1
- Oeu060391.2
- Oeu014568.1
- Oeu007770.1
- Oeu052077.3
- Oeu014707.2
- Oeu037467.1
- Oeu024454.3
- Oeu001254.1
- Oeu013588.1
- Oeu037796.1
- Oeu026530.1
- Oeu032644.1
- Oeu062261.1
- Oeu031330.1

Chromatin organisation > post-translational histone modification > histone arginine methylation (6):
- Oeu018257.1
- Oeu052131.2
- Oeu034295.1
- Oeu029702.2
- Oeu049538.1
- Oeu027725.1

Chromatin organisation > post-translational histone modification > histone phosphorylation (9):
Oeu003215.1, Oeu012403.3, Oeu016545.1, Oeu024505.1, Oeu026794.1, Oeu038812.2, Oeu038821.1, Oeu050601.1, Oeu061537.1

Chromatin organisation > post-translational histone modification > PRC1 bifunctional histone ubiquitination and methylation reader complex (45):
Oeu010129.1, Oeu000163.1, Oeu038227.1, Oeu016654.1, Oeu031929.1, Oeu039940.1, Oeu012193.1, Oeu045633.2, Oeu032471.1, Oeu053383.1, Oeu016122.2, Oeu020240.1, Oeu056099.1, Oeu020726.1, Oeu029203.3, Oeu057983.1, Oeu063403.1, Oeu046142.1, Oeu039700.2, Oeu015571.1, Oeu000423.1, Oeu011382.3, Oeu002480.1, Oeu031555.1, Oeu002282.1,
Oeu058237.1, Oeu027026.1, Oeu058806.1, Oeu028410.2, Oeu015740.1, Oeu005600.1, Oeu043596.1, Oeu033592.1, Oeu010605.1, Oeu064682.1, Oeu005601.1, Oeu032776.1, Oeu051311.1, Oeu034882.1, Oeu025797.2, Oeu002653.1, Oeu002488.1, Oeu018169.2, Oeu024948.1, Oeu002474.1

Identifier: 12.3
Parent bin: Chromatin organisation
Child terms with annotated genes: Chromatin organisation > post-translational histone modification > histone acetylation (35); Chromatin organisation > post-translational histone modification > histone deacetylation (37); Chromatin organisation > post-translational histone modification > histone lysine methylation (102); Chromatin organisation > post-translational histone modification > histone arginine methylation (6); Chromatin organisation > post-translational histone modification > histone phosphorylation (9); Chromatin organisation > post-translational histone modification > PRC1 bifunctional histone ubiquitination and methylation reader complex (45)
